Organism: Sinosporangium album. Proteins placed by automatic annotation (unreviewed entries).

Sub-pathway: menaquinol from 1,4-dihydroxy-2-naphthoate
Step 1 of 2: 1,4-dihydroxy-2-naphthoate polyprenyltransferase (EC 2.5.1.74). Genes: menA (SAMN05421505_10274, A0A1G7RWC2)
  an all-trans-polyprenyl diphosphate + 1,4-dihydroxy-2-naphthoate + H(+) = a 2-demethylmenaquinol + CO2 + diphosphate [RHEA:26478]
Step 2 of 2: demethylmenaquinone methyltransferase (EC 2.1.1.163). Genes: menG (SAMN05421505_104166, A0A1G7U9L2)
  a 2-demethylmenaquinol + S-adenosyl-L-methionine = a menaquinol + S-adenosyl-L-homocysteine + H(+) [RHEA:42640]

Not placed at a step:
Member: 2-succinyl-5-enolpyruvyl-6-hydroxy-3-cyclohexene-1-carboxylic-acid synthase (EC 2.2.1.9). Genes: menD (SAMN05421505_107115, A0A1G7WN98)
  isochorismate + 2-oxoglutarate + H(+) = 5-enolpyruvoyl-6-hydroxy-2-succinyl-cyclohex-3-ene-1-carboxylate + CO2 [RHEA:25593]
Member: 1,4-dihydroxy-2-naphthoyl-CoA synthase (EC 4.1.3.36). Genes: menB (SAMN05421505_107114, A0A1G7WQ32)
  2-succinylbenzoyl-CoA + H(+) = 1,4-dihydroxy-2-naphthoyl-CoA + H2O [RHEA:26562]
Other members. Genes: SAMN05421505_103315 (A0A1G7TKD7), SAMN05421505_110147 (A0A1G7Z0Y9)

Pathway: menaquinone biosynthesis (quinol/quinone metabolism) in Sinosporangium album.
